A KEGG organism pathway
Organism: Camelus bactrianus (Bactrian camel) (Eukaryotes > Animals > Mammals > Artiodactyla)
Genes are placed on KEGG's reference pathway by orthology. The organism may not use every step.

Interactions and regulation (reference wiring, genes placed by orthology)
  Key: -> activation, -| inhibition, => induced expression, =| repressed expression, --- binding, -+- dissociation, ..> indirect effect, -/- lost interaction, ... state change.
  L-Adrenaline -> ADRB1/ADRB2/ADRB3
  ADRB1/ADRB2/ADRB3 -> GNAS/105071802 [GNAS]
  GNAS/105071802 [GNAS] -> ADCY5/ADCY6
  ADCY5/ADCY6 -> 3',5'-Cyclic AMP
  3',5'-Cyclic AMP -> PRKACA/PRKACB
  PRKACA/PRKACB -> CREB1; KCNMA1
  CREB1 => REN
  L-Noradrenaline -> ADRB1/ADRB2/ADRB3
  Prostaglandin E2 -> PTGER2/PTGER4
  PTGER2/PTGER4 -> GNAS/105071802 [GNAS]
  Adenosine -> ADORA1
  ADORA1 -> GNAI1/GNAI3/GNAI2
  GNAI1/GNAI3/GNAI2 -| ADCY5/ADCY6
  ADCYAP1 -> ADCYAP1R1
  ADCYAP1R1 -> GNAS/105071802 [GNAS]
  AQP1 -> PTGER2/PTGER4 (indirect effect)
  Calcium cation -| ADCY5/ADCY6
  EDN1/EDN2/EDN3 -> EDNRA
  EDNRA -> GNAQ
  EDNRA -| KCNJ2
  GNAQ -> PLCB3 group (PLCB3, PLCB2, PLCB4, PLCB1)
  PLCB3 group -> D-myo-Inositol 1,4,5-trisphosphate
  D-myo-Inositol 1,4,5-trisphosphate -> ITPR1/ITPR2/ITPR3
  AGTR1 -> Angiotensin II
  AGTR1 -> GNAQ
  Calcium cation -> PDE1A/PDE1B/PDE1C; CALM3 group (CALM3, CALML4, CALML6, CALM2, CALM1, 105074723 [CALM])
  CALM3 group -> PPP3CA/PPP3CC/PPP3CB
  Nitric oxide -> GUCY1A2 group (GUCY1A2, GUCY1A1, GUCY1B1, 105066302 [GUCY1B])
  GUCY1A2 group -> 3',5'-Cyclic GMP
  3',5'-Cyclic GMP -| PDE3A/PDE3B
  NPPA -> NPR1
  NPR1 -> 3',5'-Cyclic GMP

Genes
  ACE (105069792): angiotensin-converting enzyme-like [K01283; EC 3.4.15.1]
  105069838: LOW QUALITY PROTEIN: angiotensin-converting enzyme-like [K01283; EC 3.4.15.1]
  105069840: angiotensin-converting enzyme-like [K01283; EC 3.4.15.1]
  CTSB (105083368): LOW QUALITY PROTEIN: cathepsin B [K01363; EC 3.4.22.1]
  REN (105078433): renin isoform X1 [K01380; EC 3.4.23.15]
  CALM3 (105062547): calmodulin [K02183]
  CALML4 (105069522): calmodulin-like protein 4 [K02183]
  CALML6 (105071194): LOW QUALITY PROTEIN: calmodulin-like protein 6 [K02183]
  105074723: calmodulin-like [K02183]
  CALM2 (105079032): calmodulin [K02183]
  CALM1 (105079857): calmodulin [K02183]
  ADRB1 (105080806): beta-1 adrenergic receptor [K04141]
  ADRB2 (105069859): beta-2 adrenergic receptor [K04142]
  ADRB3 (105062186): beta-3 adrenergic receptor [K04143]
  AGTR1 (105081270): type-1 angiotensin II receptor [K04166]
  EDNRA (105068664): endothelin-1 receptor [K04197]
  PTGER2 (105074575): prostaglandin E2 receptor EP2 subtype [K04259]
  PTGER4 (105070771): LOW QUALITY PROTEIN: prostaglandin E2 receptor EP4 subtype [K04261]
  ADORA1 (105062241): adenosine receptor A1 [K04265]
  PRKACA (105068302): cAMP-dependent protein kinase catalytic subunit alpha isoform X1 [K04345; EC 2.7.11.11]
  PRKACB (105075498): cAMP-dependent protein kinase catalytic subunit beta isoform X1 [K04345; EC 2.7.11.11]
  PPP3CA (105067906): serine/threonine-protein phosphatase 2B catalytic subunit alpha isoform [K04348; EC 3.1.3.16]
  PPP3CC (105068979): serine/threonine-protein phosphatase 2B catalytic subunit gamma isoform isoform X1 [K04348; EC 3.1.3.16]
  PPP3CB (105075369): serine/threonine-protein phosphatase 2B catalytic subunit beta isoform isoform X1 [K04348; EC 3.1.3.16]
  ADCYAP1R1 (105081840): pituitary adenylate cyclase-activating polypeptide type I receptor [K04587]
  GNAI1 (105062385): guanine nucleotide-binding protein G(i) subunit alpha-1 [K04630]
  GNAI3 (105063651): guanine nucleotide-binding protein G(k) subunit alpha [K04630]
  GNAI2 (105080234): guanine nucleotide-binding protein G(i) subunit alpha-2 [K04630]
  105071802: guanine nucleotide-binding protein G(s) subunit alpha [K04632]
  GNAS (105071803): neuroendocrine secretory protein 55 [K04632]
  GNAQ (105067298): guanine nucleotide-binding protein G(q) subunit alpha [K04634]
  CACNA1C (105076642): voltage-dependent L-type calcium channel subunit alpha-1C [K04850]
  CACNA1D (105079596): voltage-dependent L-type calcium channel subunit alpha-1D [K04851]
  CACNA1F (105079415): voltage-dependent L-type calcium channel subunit alpha-1F isoform X1 [K04853]
  CACNA1S (105070011): voltage-dependent L-type calcium channel subunit alpha-1S [K04857]
  KCNMA1 (105075342): calcium-activated potassium channel subunit alpha-1 isoform X1 [K04936]
  ITPR1 (105074761): LOW QUALITY PROTEIN: inositol 1,4,5-trisphosphate receptor type 1 [K04958]
  ITPR2 (105062304): inositol 1,4,5-trisphosphate receptor type 2 isoform X1 [K04959]
  ITPR3 (105064212): inositol 1,4,5-trisphosphate receptor type 3 [K04960]
  KCNJ2 (105063915): inward rectifier potassium channel 2 [K04996]
  CLCA1 (105075472): calcium-activated chloride channel regulator 1 [K05027]
  CLCA2 (105075473): calcium-activated chloride channel regulator 2 [K05028]
  CLCA4 (105075469): calcium-activated chloride channel regulator 3/4 [K05030]
  105075470: calcium-activated chloride channel regulator 3/4 [K05030]
  EDN3 (105071958): endothelin-3 [K05227]
  ADCYAP1 (105071402): pituitary adenylate cyclase-activating polypeptide [K05262]
  PLCB3 (105070632): 1-phosphatidylinositol 4,5-bisphosphate phosphodiesterase beta-3 [K05858; EC 3.1.4.11]
  PLCB2 (105077045): 1-phosphatidylinositol 4,5-bisphosphate phosphodiesterase beta-2 [K05858; EC 3.1.4.11]
  PLCB4 (105082996): 1-phosphatidylinositol 4,5-bisphosphate phosphodiesterase beta-4 [K05858; EC 3.1.4.11]
  PLCB1 (105082997): 1-phosphatidylinositol 4,5-bisphosphate phosphodiesterase beta-1 isoform X1 [K05858; EC 3.1.4.11]
  CREB1 (105072963): cyclic AMP-responsive element-binding protein 1 isoform X1 [K05870]
  ADCY5 (105081635): adenylate cyclase type 5 [K08045; EC 4.6.1.1]
  ADCY6 (105076187): adenylate cyclase type 6 [K08046; EC 4.6.1.1]
  AGT (105075087): angiotensinogen [K09821]
  AQP1 (105082122): aquaporin-1 [K09864]
  GUCY1A2 (105067608): guanylate cyclase soluble subunit alpha-2 [K12318; EC 4.6.1.2]
  GUCY1A1 (105069394): guanylate cyclase soluble subunit alpha-3 [K12318; EC 4.6.1.2]
  105066302: guanylate cyclase soluble subunit beta-2-like [K12319; EC 4.6.1.2]
  GUCY1B1 (105069370): guanylate cyclase soluble subunit beta-1 [K12319; EC 4.6.1.2]
  NPR1 (105068204): atrial natriuretic peptide receptor 1 [K12323; EC 4.6.1.2]
  NPPA (105070962): natriuretic peptides A [K12334]
  PDE3B (105076796): cGMP-inhibited 3',5'-cyclic phosphodiesterase B [K13296; EC 3.1.4.17]
  PDE1A (105072897): calcium/calmodulin-dependent 3',5'-cyclic nucleotide phosphodiesterase 1A isoform X1 [K13755; EC 3.1.4.17]
  PDE1B (105076318): calcium/calmodulin-dependent 3',5'-cyclic nucleotide phosphodiesterase 1B isoform X1 [K13755; EC 3.1.4.17]
  PDE1C (105081806): calcium/calmodulin-dependent 3',5'-cyclic nucleotide phosphodiesterase 1C isoform X1 [K13755; EC 3.1.4.17]
  ORAI1 (105080629): calcium release-activated calcium channel protein 1 [K16056]
  EDN1 (105061614): endothelin-1 [K16366]
  EDN2 (105072749): endothelin-2 [K16367]
  PDE3A (105062274): LOW QUALITY PROTEIN: cGMP-inhibited 3',5'-cyclic phosphodiesterase A [K19021; EC 3.1.4.17]
  PRKG2 (105084003): cGMP-dependent protein kinase 2 [K19477; EC 2.7.11.12]

This pathway is Renin secretion - Camelus bactrianus (Bactrian camel).
KEGG pathway cbai04924
Class: Organismal Systems > Endocrine system

The aspartyl-protease renin is the key regulator of the renin-angiotensin-aldosterone system, which is critically involved in extracellular fluid volume and blood pressure homeostasis of the body. Renin is synthesized, stored in, and released into circulation by the juxtaglomerular (JG) cells of the kidney. Secretion of renin from JG cells at the organ level is controlled by the four main mechanisms: the sympathetic nervous system, the local JG apparatus baroreflex, the macula densa mechanism, and several hormones acting locally within the JG apparatus. Renin secretion at the level of renal JG cells appears to be controlled mainly by classic second messengers, namely cAMP, cGMP, and free cytosolic calcium concentration. While cAMP generally stimulates renin release and the intracellular calcium concentration suppresses the exocytosis of renin, the effects of cGMP in the regulation of the renin system are more complex as it both may stimulate or inhibit renin release.
